Organism: Lupinus albus
Source: MapMan bin assignment (PLAZA 5.0)

Genes assigned to this bin (5):
Lalb_Chr19g0139511, Lalb_Chr13g0303301, Lalb_Chr01g0001311, Lalb_Chr07g0177971, Lalb_Chr03g0024691

MapMan bin: Nutrient uptake > metal homeostasis > iron > regulation > iron homeostasis regulator (POPEYE)
Identifier: 25.4.2.1.4
Parent bin: Nutrient uptake > metal homeostasis > iron > regulation
